# ONIVA03G20710 targets (part 3 of 4)

Organism: Oryza nivara
Source: PlantRegMap
Method: promoter scan with the factor's binding motif, no further support

Genes with the motif in their promoter, continued:
ONIVA10G05330, ONIVA02G12530, ONIVA11G18620, ONIVA10G10750, ONIVA03G36410, ONIVA10G08420, ONIVA03G39970, ONIVA03G20250, ONIVA01G08380, ONIVA05G11950, ONIVA03G19450, ONIVA04G08670, ONIVA10G02860, ONIVA03G07580, ONIVA05G05470, ONIVA01G40410, ONIVA01G49450, ONIVA03G05170, ONIVA08G05200, ONIVA12G09220, ONIVA01G44170, ONIVA10G10240, EPlONIG00000001389, ONIVA09G10820, ONIVA12G09710,
ONIVA02G39910, ONIVA09G12040, ONIVA03G40800, ONIVA04G17160, ONIVA09G05130, ONIVA11G15050, ONIVA09G19490, ONIVA01G24900, ONIVA01G12010, ONIVA09G05770, ONIVA04G11670, ONIVA08G05750, ONIVA02G19290, ONIVA07G17550, ONIVA03G34430, ONIVA03G41420, ONIVA03G34280, ONIVA11G05560, ONIVA02G26630, ONIVA06G31180, ONIVA01G37810, ONIVA05G09410, ONIVA08G15280, ONIVA08G07720, ONIVA06G10610,
ONIVA06G26380, ONIVA01G39740, ONIVA01G02040, ONIVA04G29770, ONIVA02G11010, ONIVA12G17430, ONIVA05G09070, ONIVA04G17030, ONIVA03G39010, ONIVA04G16370, ONIVA06G27250, ONIVA09G15730, ONIVA02G17040, ONIVA01G06440, ONIVA03G39700, ONIVA05G15300, ONIVA06G18150, ONIVA10G06090, ONIVA06G05900, ONIVA06G04230, ONIVA02G12920, ONIVA01G47630, ONIVA04G27330, ONIVA12G17150, ONIVA09G12380,
ONIVA06G21700, ONIVA09G09080, ONIVA04G07530, ONIVA04G08400, ONIVA04G07700, ONIVA06G30580, ONIVA03G06340, ONIVA05G15610, ONIVA01G36180, ONIVA06G11030, ONIVA07G00460, ONIVA02G10070, ONIVA04G15690, ONIVA02G05480, ONIVA03G20780, ONIVA11G21530, ONIVA01G45630, ONIVA04G28870, ONIVA06G04330, ONIVA04G17660, ONIVA11G03080, ONIVA01G46350, ONIVA03G16560, ONIVA05G28070, ONIVA03G09260,
ONIVA09G11640, ONIVA02G33960, ONIVA10G02650, ONIVA04G00070, ONIVA12G16810, ONIVA03G27980, ONIVA05G08640, ONIVA10G22130, ONIVA06G03910, ONIVA09G11520, ONIVA01G03960, ONIVA03G42180, ONIVA01G12110, ONIVA07G22360, ONIVA03G38080, ONIVA07G23380, ONIVA03G35880, ONIVA06G29570, ONIVA05G21380, ONIVA01G39720, ONIVA01G51010, ONIVA02G10570, ONIVA09G07130, ONIVA05G10580, ONIVA03G09420,
ONIVA12G07300, ONIVA10G15120, ONIVA02G01730, ONIVA09G16720, ONIVA01G19630, ONIVA08G20510, ONIVA07G21960, ONIVA11G14200, ONIVA11G04240, ONIVA09G20510, ONIVA08G05240, ONIVA04G28370, ONIVA03G13530, ONIVA09G15900, ONIVA03G24070, ONIVA01G47860, ONIVA06G08760, ONIVA03G11840, ONIVA03G29680, ONIVA08G23840, ONIVA03G42120, ONIVA07G03650, ONIVA01G07270, ONIVA08G25030, ONIVA04G14270,
ONIVA02G33100, ONIVA02G21000, ONIVA05G13230, ONIVA03G03620, ONIVA04G04970, ONIVA09G13360, ONIVA04G21390, ONIVA02G05390, ONIVA07G20900, ONIVA05G05510, ONIVA08G23200, ONIVA08G16160, ONIVA09G04700, ONIVA12G11770, ONIVA04G28250, ONIVA10G15360, ONIVA02G11510, ONIVA08G22680, ONIVA01G11450, ONIVA11G01130, ONIVA12G08420, ONIVA01G51240, ONIVA06G18230, ONIVA12G14390, ONIVA09G13260,
ONIVA07G06260, ONIVA01G46300, ONIVA06G24250, ONIVA09G18170, ONIVA09G17800, ONIVA09G19970, ONIVA01G28740, ONIVA07G18270, ONIVA08G20850, ONIVA07G23950, ONIVA02G22630, ONIVA04G02000, ONIVA02G08610, ONIVA01G40830, ONIVA07G12300, ONIVA01G51270, ONIVA08G03800, ONIVA01G33140, ONIVA03G34050, ONIVA12G08950, ONIVA03G25340, ONIVA05G12180, ONIVA12G17310, ONIVA01G42300, ONIVA01G46330,
ONIVA08G02090, ONIVA10G04820, ONIVA06G29490, ONIVA03G16100, ONIVA01G22140, ONIVA04G13810, ONIVA07G01880, ONIVA10G13430, ONIVA01G29740, ONIVA05G27600, ONIVA01G08510, ONIVA10G16900, ONIVA05G06160, ONIVA04G29840, ONIVA06G20150, EPlONIG00000000040, ONIVA07G03770, ONIVA01G03110, ONIVA04G08030, ONIVA10G06860, ONIVA05G11850, ONIVA03G11560, ONIVA11G15910, ONIVA01G17200, ONIVA09G18470,
ONIVA08G01330, ONIVA08G22160, ONIVA01G11220, ONIVA10G08280, ONIVA07G22650, ONIVA05G27660, ONIVA03G40330, ONIVA06G19160, ONIVA07G09500, EPlONIG00000000078, ONIVA04G15900, ONIVA05G24750, ONIVA03G12160, ONIVA03G16220, ONIVA01G21490, ONIVA09G03670, ONIVA07G15090, ONIVA11G03830, ONIVA01G15400, ONIVA04G16950, ONIVA02G19660, ONIVA11G16610, ONIVA10G08510, ONIVA06G10400, ONIVA07G08230,
ONIVA03G33750, ONIVA03G30080, ONIVA05G03160, ONIVA08G18210, ONIVA08G06960, ONIVA01G42720, ONIVA02G15880, ONIVA04G14940, ONIVA05G11150, ONIVA06G21440, ONIVA05G02060, ONIVA10G01080, ONIVA03G26270, ONIVA12G01960, ONIVA02G02150, ONIVA06G11620, ONIVA02G17990, ONIVA12G11210, ONIVA06G17070, ONIVA01G21480, ONIVA03G18040, ONIVA11G17850, ONIVA07G01130, ONIVA07G07340, ONIVA05G16130,
ONIVA03G42670, ONIVA03G25550, ONIVA05G04710, ONIVA11G14320, ONIVA10G04460, ONIVA02G40730, ONIVA04G08620, ONIVA01G47710, ONIVA07G26840, ONIVA06G26800, ONIVA06G24490, ONIVA12G18030, ONIVA03G28010, ONIVA10G04800, ONIVA03G30260, ONIVA04G26060, ONIVA07G06950, ONIVA03G19970, ONIVA07G24970, ONIVA08G21280, ONIVA10G17020, ONIVA11G04180, EPlONIG00000000140, ONIVA03G23660, ONIVA04G01120,
ONIVA03G20190, ONIVA02G33700, ONIVA03G15420, ONIVA10G15180, ONIVA12G18150, ONIVA07G12490, ONIVA12G09440, ONIVA01G19080, ONIVA06G08970, ONIVA07G21400, ONIVA03G35610, ONIVA06G25150, ONIVA01G12150, ONIVA01G08950, ONIVA02G27830, ONIVA06G23880, ONIVA03G24330, ONIVA09G02790, ONIVA05G11880, ONIVA02G37510, ONIVA12G09830, ONIVA08G12500, ONIVA08G08450, ONIVA12G03870, ONIVA08G02260,
ONIVA09G07390, ONIVA02G40830, ONIVA06G19200, ONIVA06G25250, ONIVA11G10630, ONIVA04G08630, ONIVA10G17190, ONIVA03G19040, ONIVA10G15250, ONIVA04G24350, ONIVA05G03110, ONIVA07G22220, EPlONIG00000000328, ONIVA02G38000, ONIVA12G02430, ONIVA02G16720, ONIVA01G48870, ONIVA01G46810, ONIVA08G19470, ONIVA02G02710, ONIVA02G16620, ONIVA03G31230, ONIVA05G25690, ONIVA04G08590, ONIVA01G09160,
ONIVA09G00510, ONIVA03G43140, ONIVA01G29620, ONIVA04G24800, ONIVA08G21550, ONIVA12G18240, ONIVA08G01280, ONIVA04G00200, ONIVA11G04720, ONIVA11G12390, ONIVA01G24330, ONIVA03G20810, ONIVA11G07420, ONIVA06G03150, ONIVA10G13210, ONIVA12G00410, ONIVA06G12200, ONIVA02G10490, ONIVA06G01440, ONIVA07G00520, ONIVA06G18910, ONIVA02G40210, ONIVA11G05840, ONIVA02G29030, ONIVA10G03440,
ONIVA02G06080, ONIVA08G15650, ONIVA02G36370, ONIVA01G08340, ONIVA05G05970, ONIVA06G19640, ONIVA08G25190, ONIVA10G13630, ONIVA09G02130, ONIVA03G06490, ONIVA06G28970, ONIVA08G06530, ONIVA06G26950, ONIVA10G01460, ONIVA02G36900, ONIVA10G01950, ONIVA09G05360, ONIVA06G31320, ONIVA03G04770, ONIVA07G03500, ONIVA04G21730, ONIVA06G21670, ONIVA05G24540, ONIVA07G15890, ONIVA03G06910,
ONIVA02G25910, ONIVA06G31290, ONIVA04G06920, ONIVA04G25020, ONIVA06G25190, ONIVA05G18440, ONIVA07G16950, ONIVA01G43580, ONIVA01G03270, ONIVA01G47700, ONIVA02G37820, ONIVA03G31830, ONIVA02G13090, ONIVA10G14300, ONIVA06G24730, ONIVA11G09270, ONIVA08G24340, ONIVA10G01150, ONIVA06G11930, ONIVA06G26100, ONIVA11G02280, ONIVA03G14950, ONIVA10G15670, ONIVA02G02300, ONIVA03G22560,
ONIVA06G29250, ONIVA01G30950, ONIVA03G30840, ONIVA01G51560, ONIVA03G41720, ONIVA10G15090, ONIVA01G00350, ONIVA02G24320, ONIVA01G07180, ONIVA10G18780, ONIVA03G26250, ONIVA01G26740, ONIVA12G10330, ONIVA09G10290, ONIVA11G17630, ONIVA03G12530, ONIVA04G13240, ONIVA11G12430, ONIVA12G05190, ONIVA11G11490, ONIVA08G01040, ONIVA01G12890, ONIVA06G18870, ONIVA04G09940, ONIVA10G06260,
ONIVA11G01760, ONIVA09G13660, ONIVA11G14450, ONIVA02G26280, ONIVA02G15310, ONIVA01G12810, ONIVA01G06110, ONIVA04G09980, ONIVA08G02600, ONIVA07G06490, ONIVA01G20380, ONIVA09G08360, ONIVA01G08250, ONIVA12G11990, ONIVA06G14050, ONIVA01G07960, ONIVA01G43770, ONIVA09G18690, ONIVA01G25930, ONIVA09G07650, ONIVA08G11510, ONIVA04G11750, ONIVA08G01730, ONIVA01G07200, ONIVA09G06250,
ONIVA12G16910, ONIVA05G08410, ONIVA04G19450, ONIVA12G02780, ONIVA07G24200, ONIVA03G31240, ONIVA09G13370, ONIVA06G30780, ONIVA12G03710, ONIVA02G04320, ONIVA02G26690, ONIVA04G14460, ONIVA06G01620, ONIVA01G13360, ONIVA05G02170, ONIVA10G17080, ONIVA09G18840, ONIVA12G07510, ONIVA07G20230, ONIVA02G05680, ONIVA08G07920, ONIVA04G15620, ONIVA01G16040, ONIVA03G26420, ONIVA11G10910,
ONIVA01G17420, ONIVA04G26300, ONIVA02G14150, ONIVA01G34230, ONIVA12G03020, ONIVA06G27750, ONIVA05G18050, ONIVA07G15210, ONIVA11G05190, ONIVA01G12200, ONIVA01G44810, ONIVA04G19360, ONIVA12G16720, ONIVA11G15220, ONIVA09G07170, ONIVA01G49980, ONIVA01G37370, ONIVA09G15660, ONIVA02G00830, ONIVA06G15490, ONIVA03G39340, ONIVA09G11040, ONIVA01G17710, ONIVA05G21310, ONIVA04G20830,
ONIVA08G15160, ONIVA12G18180, ONIVA01G00900, ONIVA12G16280, ONIVA09G01170, ONIVA01G20630, ONIVA08G11020, ONIVA05G14130, ONIVA05G01150, ONIVA02G26430, ONIVA05G22500, ONIVA02G23960, ONIVA08G21610, ONIVA05G08770, ONIVA07G18750, ONIVA01G50720, ONIVA02G00720, ONIVA04G11130, ONIVA04G03480, ONIVA10G01480, ONIVA12G14820, ONIVA03G36480, ONIVA07G20220, ONIVA03G39610, ONIVA09G11630,
ONIVA05G07250, ONIVA02G21460, ONIVA05G27970, ONIVA06G28760, ONIVA05G28760, ONIVA04G03820, ONIVA08G15630, ONIVA02G32680, ONIVA04G29600, ONIVA07G08420, ONIVA07G23250, ONIVA07G23960, ONIVA01G46320, ONIVA04G14720, ONIVA10G07250, ONIVA02G20720, ONIVA05G05080, ONIVA02G07260, ONIVA01G20400, ONIVA05G15830, ONIVA03G35170, ONIVA07G01120, ONIVA07G11800, ONIVA08G23750, ONIVA07G17640,
ONIVA02G40870, ONIVA01G04830, ONIVA11G04710, ONIVA08G17440, ONIVA12G03480, ONIVA09G01290, ONIVA10G11290, ONIVA04G02440, ONIVA01G22170, ONIVA03G14200, ONIVA01G05400, ONIVA03G07540, ONIVA07G19860, ONIVA07G02340, ONIVA10G07010, ONIVA01G44340, ONIVA12G11220, ONIVA01G33540, ONIVA01G11710, ONIVA07G05320, ONIVA08G08610, ONIVA01G41330, ONIVA05G02010, ONIVA05G22940, ONIVA08G24450,
ONIVA04G10960, ONIVA01G42040, ONIVA02G09610, ONIVA02G22870, ONIVA03G13700, ONIVA05G07180, ONIVA05G27730, ONIVA03G24650, ONIVA03G29100, ONIVA01G13600, ONIVA11G22870, ONIVA05G24850, ONIVA04G27410, ONIVA02G18340, ONIVA02G39830, ONIVA02G15930, ONIVA05G01480, ONIVA02G27780, ONIVA12G03840, ONIVA03G04130, ONIVA08G17360, ONIVA01G32750, ONIVA08G26740, ONIVA06G21320, ONIVA08G20910,
ONIVA05G22320, ONIVA01G37190, ONIVA09G15180, ONIVA04G25520, ONIVA03G09220, ONIVA02G28900, ONIVA07G04890, ONIVA11G17570, ONIVA07G13580, ONIVA05G04630, ONIVA04G02490, ONIVA08G10430, ONIVA05G20080, ONIVA06G29400, ONIVA08G00120, ONIVA09G14260, ONIVA04G13630, ONIVA06G23060, ONIVA03G12810, ONIVA10G08640, ONIVA02G00310, ONIVA12G01250, ONIVA11G16330, ONIVA03G25170, ONIVA06G11390,
ONIVA01G39970, ONIVA04G23360, ONIVA11G04440, ONIVA09G07950, ONIVA02G14010, ONIVA05G02570, ONIVA05G19120, ONIVA11G07750, ONIVA06G11570, ONIVA10G19670, ONIVA01G14820, ONIVA01G14510, ONIVA01G38750, ONIVA03G31010, ONIVA01G26350, ONIVA05G25840, ONIVA12G16690, ONIVA07G03360, ONIVA03G27190, ONIVA07G23650, ONIVA03G37780, ONIVA10G14810, ONIVA03G43220, ONIVA12G17070, ONIVA08G13940,
ONIVA03G04060, ONIVA11G21670, ONIVA04G18570, ONIVA01G36810, ONIVA04G27120, ONIVA05G16110, ONIVA04G16780, ONIVA08G06230, ONIVA05G18790, ONIVA07G09970, ONIVA08G09160, ONIVA01G43170, ONIVA10G08310, ONIVA10G19270, ONIVA02G07390, ONIVA02G20850, ONIVA03G02720, ONIVA02G10320, ONIVA09G00770, ONIVA06G03080, ONIVA10G04260, ONIVA10G11900, ONIVA01G06630, ONIVA11G12630, ONIVA11G17180,
ONIVA03G33030, ONIVA07G05070, ONIVA01G13520, ONIVA12G18560, ONIVA10G12320, ONIVA07G06540, ONIVA11G21220, ONIVA04G26200, ONIVA01G45110, ONIVA01G47320, ONIVA05G00070, ONIVA05G08350, ONIVA10G00360, ONIVA05G03720, ONIVA02G31850, ONIVA01G43210, ONIVA06G00170, ONIVA01G08820, ONIVA12G17890, ONIVA01G01170, ONIVA02G37900, ONIVA03G40690, ONIVA04G27420, ONIVA03G22150, ONIVA05G18990,
ONIVA05G21120, ONIVA02G16430, ONIVA03G06180, ONIVA11G22990, ONIVA08G11010, ONIVA02G22850, ONIVA04G25190, ONIVA04G08910, ONIVA05G10990, ONIVA11G16860, ONIVA06G04480, ONIVA06G03050, ONIVA08G05880, ONIVA03G33990, ONIVA01G46340, ONIVA07G15400, ONIVA04G28940, ONIVA09G20240, ONIVA09G14880, ONIVA08G01720, ONIVA12G15160, ONIVA05G04930, ONIVA06G23860, ONIVA05G21590, ONIVA05G15820,
ONIVA10G03040, ONIVA03G29590, ONIVA02G34420, ONIVA06G17560, ONIVA08G02800, ONIVA01G37520, ONIVA05G00650, ONIVA11G16070, ONIVA08G26580, ONIVA05G21090, ONIVA10G09630, ONIVA03G08200, ONIVA02G22140, EPlONIG00000000042, ONIVA03G26680, ONIVA02G25550, ONIVA08G23760, ONIVA06G13950, ONIVA02G12260, ONIVA08G22640, ONIVA08G08680, ONIVA10G18660, ONIVA12G14730, ONIVA03G40150, ONIVA04G06290,
ONIVA03G18260, ONIVA04G09490, ONIVA01G17270, ONIVA04G12390, ONIVA04G03790, ONIVA06G07880, ONIVA10G01850, ONIVA09G07780, ONIVA04G01770, ONIVA06G09620, ONIVA03G39330, ONIVA12G17400, ONIVA12G14690, ONIVA03G34350, ONIVA08G15140, ONIVA06G01470, ONIVA02G21640, ONIVA03G28530, ONIVA07G21430, ONIVA03G27420, EPlONIG00000001957, ONIVA04G07640, ONIVA02G09470, ONIVA02G38330, ONIVA02G19770,
ONIVA05G08020, ONIVA11G23300, ONIVA01G48700, ONIVA05G07780, ONIVA01G39800, ONIVA10G11550, ONIVA09G12050, ONIVA08G00840, ONIVA06G25260, ONIVA03G14340, ONIVA11G04890, ONIVA09G05390, ONIVA08G25560, ONIVA07G23430, ONIVA10G05400, ONIVA01G00340, ONIVA08G02920, ONIVA07G04110, ONIVA11G18230, ONIVA09G15400, ONIVA05G23180, ONIVA08G20600, ONIVA04G23780, ONIVA06G00750, ONIVA02G22410,
ONIVA07G17030, ONIVA06G17670, ONIVA03G11750, ONIVA01G04590, ONIVA07G19590, ONIVA06G20550, ONIVA05G14260, ONIVA02G12590, ONIVA07G14520, ONIVA04G26600, ONIVA06G16370, ONIVA03G34800, ONIVA03G32950, ONIVA10G18000, ONIVA11G06920, ONIVA02G22450, ONIVA09G03650, ONIVA01G37630, ONIVA03G08220, ONIVA07G06230, ONIVA03G24350, ONIVA06G31510, ONIVA03G34020, ONIVA03G18830, ONIVA03G43320,
ONIVA02G35070, EPlONIG00000000039, ONIVA04G04160, ONIVA06G18240, ONIVA02G08310, ONIVA02G22670, ONIVA09G11700, ONIVA03G17980, ONIVA07G03820, ONIVA02G07780, ONIVA12G09770, ONIVA06G07140, ONIVA03G10180, ONIVA04G12180, ONIVA05G25000, ONIVA10G18880, ONIVA02G08780, ONIVA02G08100, ONIVA11G05750, EPlONIG00000001288, ONIVA12G03630, ONIVA03G34010, ONIVA03G13570, ONIVA07G22550, ONIVA01G51020,
ONIVA05G02220, ONIVA05G29300, ONIVA04G06070, ONIVA05G27230, ONIVA09G14080, ONIVA08G04030, ONIVA01G51740, ONIVA05G18110, ONIVA03G10500, ONIVA05G08050, ONIVA03G35510, ONIVA08G13610, ONIVA04G23610, ONIVA07G22820, ONIVA12G03820, ONIVA08G11980, ONIVA01G13780, ONIVA07G17720, ONIVA03G41820, ONIVA08G13190, ONIVA11G01730, ONIVA05G08080, ONIVA02G03900, ONIVA11G18170, ONIVA07G05960,
ONIVA07G12550, ONIVA08G16680, ONIVA05G29610, ONIVA02G15150, ONIVA01G26270, ONIVA09G15360, ONIVA05G10300, ONIVA02G31070, ONIVA11G08790, ONIVA07G14300, ONIVA09G11920, ONIVA05G17370, ONIVA06G06010, ONIVA07G00710, ONIVA06G27530, ONIVA11G05940, ONIVA04G20530, ONIVA09G12790, ONIVA01G24440, ONIVA01G40040, ONIVA01G39980, ONIVA01G22840, ONIVA08G04500, ONIVA10G17150, ONIVA04G27350,
ONIVA01G05420, EPlONIG00000000850, ONIVA05G08480, ONIVA12G10140, ONIVA04G28320, ONIVA10G14860, ONIVA03G35340, ONIVA10G01300, ONIVA04G15340, ONIVA05G29280, ONIVA12G07830, ONIVA06G20690, ONIVA09G12260, ONIVA01G10640, ONIVA03G35290, ONIVA02G09770, ONIVA02G38740, ONIVA02G18740, ONIVA06G03000, ONIVA08G23210, ONIVA11G05620, ONIVA08G04520, ONIVA02G37770, ONIVA12G01820, ONIVA09G19280,
ONIVA12G04610, ONIVA01G24060, ONIVA02G35790, ONIVA08G08170, ONIVA02G18820, ONIVA04G27490, ONIVA01G46150, ONIVA05G02620, ONIVA01G17450, ONIVA01G16310, ONIVA04G21330, ONIVA06G31100, ONIVA11G06850, ONIVA06G19910, ONIVA05G13740, ONIVA02G24680, ONIVA03G02940, ONIVA01G40100, ONIVA05G29400, ONIVA08G06560, ONIVA09G03990, ONIVA03G17590, ONIVA03G18410, ONIVA06G10420, ONIVA05G20310,
ONIVA01G38990, ONIVA06G06710, ONIVA01G05500, ONIVA12G02150, ONIVA02G04060, ONIVA06G24090, ONIVA04G19130, ONIVA12G10080, ONIVA06G03220, ONIVA11G05440, ONIVA07G25740, ONIVA04G07900, ONIVA02G14380, ONIVA08G18090, ONIVA01G49240, ONIVA03G13990, ONIVA09G10300, ONIVA11G22000, ONIVA08G11040, ONIVA07G19670, ONIVA10G16180, ONIVA07G00470, ONIVA10G08090, ONIVA08G15360, ONIVA01G45020,
ONIVA05G18070, ONIVA01G22270, ONIVA07G24660, ONIVA03G38390, ONIVA06G30570, ONIVA01G34650, ONIVA03G30240, ONIVA08G24460, ONIVA05G19520, ONIVA11G08930, ONIVA01G24460, ONIVA03G21270, ONIVA01G21020, ONIVA01G44660, ONIVA08G10240, ONIVA02G03270, ONIVA07G14990, ONIVA05G10600, ONIVA02G38270, ONIVA08G00100, ONIVA01G19890, ONIVA01G17120, ONIVA01G00150, ONIVA07G27200, ONIVA01G34330,
ONIVA04G10270, ONIVA12G16680, ONIVA08G03780, ONIVA03G29530, ONIVA06G06070, ONIVA07G22010, ONIVA08G09870, ONIVA01G20390, ONIVA03G17260, ONIVA07G15930, ONIVA11G22330, ONIVA01G20840, ONIVA06G24980, ONIVA03G21090, ONIVA01G32790, ONIVA03G23640, ONIVA02G35830, ONIVA02G15210, ONIVA06G19600, ONIVA11G10590, ONIVA05G15190, ONIVA04G13390, EPlONIG00000001713, ONIVA05G25780, ONIVA12G15560,
ONIVA06G22110, ONIVA06G05780, ONIVA02G35550, ONIVA01G02300, ONIVA09G06520, ONIVA07G27040, ONIVA10G08500, ONIVA02G22440, ONIVA04G18810, ONIVA04G20460, ONIVA11G00230, ONIVA01G38910, ONIVA03G10010, ONIVA03G27080, ONIVA09G04630, ONIVA08G17930, ONIVA01G18660, ONIVA11G03640, ONIVA08G25390, ONIVA09G04140, ONIVA06G06760, ONIVA07G16680, ONIVA11G19010, ONIVA06G21640, ONIVA09G16600,
ONIVA03G15410, ONIVA06G06330, ONIVA02G35120, ONIVA04G05480, ONIVA04G13540, ONIVA03G11780, ONIVA08G24870, ONIVA08G03810, ONIVA02G19950, ONIVA01G24150, ONIVA10G05180, ONIVA10G21470, ONIVA10G06440, ONIVA01G36230, ONIVA04G25820, ONIVA01G28300, ONIVA01G19650, ONIVA01G32140, ONIVA12G17630, ONIVA01G10830, ONIVA12G13840, ONIVA05G17440, ONIVA08G20440, ONIVA02G31020, ONIVA07G21060,
ONIVA05G00750, ONIVA06G10100, ONIVA09G04830, ONIVA04G22690, ONIVA10G04190, ONIVA04G18660, ONIVA01G30210, ONIVA02G35300, ONIVA05G25560, ONIVA08G16860, ONIVA02G38070, ONIVA02G08960, ONIVA10G10420, ONIVA09G12090, ONIVA01G49570, ONIVA02G10600, ONIVA07G14310, ONIVA10G21670, ONIVA05G18380, ONIVA01G03690, ONIVA03G23780, ONIVA06G13710, ONIVA03G26950, ONIVA04G28130, ONIVA10G02200,
ONIVA01G13930, ONIVA02G26400, ONIVA04G11350, ONIVA01G18150, ONIVA09G16200, ONIVA01G32610, ONIVA03G00980, ONIVA11G21350, ONIVA01G29940, ONIVA05G27000, ONIVA04G14420, ONIVA06G07800, ONIVA07G11440, ONIVA08G12660, ONIVA02G15940, ONIVA01G44710, ONIVA06G28750, ONIVA09G09060, ONIVA07G06290, ONIVA08G11430, ONIVA08G22910, ONIVA10G02780, ONIVA02G30320, ONIVA12G04810, ONIVA01G51970,
ONIVA06G27650, ONIVA01G51180, EPlONIG00000000801, ONIVA07G07530, EPlONIG00000001404, ONIVA03G04390, ONIVA04G14140, ONIVA05G23270, ONIVA12G17770, ONIVA10G19840, ONIVA03G25520, ONIVA11G03560, ONIVA09G03240, ONIVA10G06700, ONIVA06G20520, ONIVA04G02860, ONIVA04G10720, ONIVA11G21940, ONIVA11G02300, ONIVA08G03160, ONIVA07G07420, ONIVA06G11020, ONIVA08G03270, ONIVA08G21160, ONIVA11G14300,
ONIVA06G22460, ONIVA02G02670, ONIVA01G45430, ONIVA09G18360, ONIVA10G16850, ONIVA07G26200, ONIVA06G16730, ONIVA01G52000, ONIVA10G19130, ONIVA09G18080, ONIVA02G22960, ONIVA05G21410, ONIVA05G15240, ONIVA06G10820, ONIVA11G12400, ONIVA03G00520, ONIVA12G16870, ONIVA05G15920, ONIVA08G17740, ONIVA10G03990, ONIVA11G17270, ONIVA09G11950, ONIVA03G33410, ONIVA03G19060, ONIVA02G15080,
ONIVA01G06670, ONIVA09G15690, ONIVA03G38550, ONIVA11G03220, ONIVA01G46370, ONIVA03G32160, ONIVA11G19280, ONIVA02G02140, ONIVA08G26690, ONIVA01G09520, ONIVA03G39100, ONIVA02G17520, ONIVA11G05420, ONIVA03G29570, ONIVA04G22390, ONIVA05G26690, ONIVA02G36440, ONIVA07G16980, ONIVA02G13390, ONIVA01G45220, ONIVA05G04330, ONIVA01G15860, ONIVA03G18160, ONIVA02G41340, ONIVA05G11080,
ONIVA09G19820, ONIVA06G13980, ONIVA05G19380, ONIVA05G26360, ONIVA05G04870, ONIVA01G06060, ONIVA10G04240, ONIVA07G23630, ONIVA02G08300, ONIVA01G31400, ONIVA07G08830, ONIVA08G02670, EPlONIG00000000625, ONIVA07G22570, ONIVA07G02090, ONIVA06G04950, ONIVA01G48770, ONIVA02G37110, ONIVA10G11650, ONIVA04G03650, ONIVA06G17010, ONIVA10G08550, ONIVA06G08890, ONIVA03G38190, ONIVA03G29670,
ONIVA12G08250, ONIVA12G12040, ONIVA11G12890, ONIVA02G31270, ONIVA02G37150, ONIVA08G26390, ONIVA01G26950, ONIVA09G01880, ONIVA12G08500, ONIVA01G22850, ONIVA03G44070, ONIVA02G11670, ONIVA01G20280, ONIVA07G01380, ONIVA02G01590, ONIVA05G17690, ONIVA01G03410, ONIVA12G03940, ONIVA05G20820, ONIVA03G27600, ONIVA06G13310, ONIVA12G05560, EPlONIG00000001683, ONIVA02G34900, ONIVA02G10380,
ONIVA02G13270, ONIVA03G20710, ONIVA01G45090, ONIVA08G06160, ONIVA07G22480, ONIVA12G08030, ONIVA09G18670, ONIVA05G25380, ONIVA02G22370, ONIVA01G16540, ONIVA02G14570, ONIVA12G04350, ONIVA09G19170, ONIVA01G48130, ONIVA01G00050, ONIVA01G38000, ONIVA10G13490, ONIVA04G23870, ONIVA04G12980, ONIVA01G48550, ONIVA10G21400, ONIVA11G20010, ONIVA01G50010, ONIVA02G22010, ONIVA10G06460,
ONIVA07G02640, ONIVA03G07960, ONIVA02G08630, ONIVA07G20720, ONIVA02G40280, ONIVA02G14590, ONIVA06G26140, ONIVA03G16300, ONIVA02G36940, ONIVA01G07980, ONIVA04G24120, ONIVA03G01930, ONIVA08G21680, ONIVA05G07860, ONIVA11G06630, ONIVA04G29880, EPlONIG00000001947, ONIVA11G10160, ONIVA08G01810, ONIVA04G21350, ONIVA02G24560, ONIVA05G03170, ONIVA02G36430, ONIVA05G22340, ONIVA03G07550,
ONIVA04G10440, ONIVA03G23400, ONIVA05G22430, ONIVA11G08570, ONIVA02G15730, ONIVA02G16410, ONIVA02G00760, ONIVA12G09540, ONIVA01G50760, ONIVA01G25940, ONIVA02G13980, ONIVA01G10080, ONIVA02G10340, ONIVA10G18650, ONIVA10G00270, EPlONIG00000000055, ONIVA05G02120, ONIVA11G02600, ONIVA06G16940, ONIVA09G18020, ONIVA02G36760, ONIVA01G33330, ONIVA06G08300, ONIVA02G09220, ONIVA04G11950,
ONIVA04G13280, ONIVA02G38540, ONIVA12G15840, ONIVA04G11510, ONIVA01G38940, ONIVA02G38870, ONIVA01G43510, ONIVA05G09430, ONIVA08G06840, ONIVA04G08700, ONIVA06G26770, ONIVA11G18940, ONIVA05G19140, ONIVA06G06280, ONIVA03G25130, ONIVA01G50560, ONIVA11G18140, ONIVA02G19230, ONIVA03G29390, ONIVA03G38870, ONIVA11G03920, ONIVA03G19980, ONIVA07G06670, ONIVA06G16120, ONIVA01G50710,
ONIVA01G29450, ONIVA12G15800, ONIVA12G16250, ONIVA06G20420, ONIVA03G06000, ONIVA11G00510, ONIVA02G07570, ONIVA01G11880, ONIVA03G07940, ONIVA03G26040, ONIVA03G31040, ONIVA05G27830, ONIVA08G15790, ONIVA07G11010, ONIVA02G07520, ONIVA03G11920, ONIVA01G30070, ONIVA01G17670, ONIVA07G18350, ONIVA07G27000, ONIVA11G15540, ONIVA02G26950, ONIVA05G16620, ONIVA08G03600, ONIVA12G06920,
ONIVA01G21460, ONIVA07G04950, ONIVA11G02780, ONIVA05G27720, ONIVA05G23870, ONIVA01G27140, ONIVA01G31600, ONIVA09G11370, ONIVA06G16670, ONIVA03G38370, ONIVA03G36120, ONIVA04G06860, ONIVA02G31340, ONIVA01G15680, ONIVA01G50860, ONIVA11G02840, ONIVA05G20070, ONIVA05G11190, ONIVA06G23840, ONIVA10G12860, ONIVA09G16770, ONIVA10G06810, ONIVA02G31280, ONIVA01G10000, ONIVA07G07770,
ONIVA06G27140, ONIVA11G07260, ONIVA04G17830, ONIVA12G15430, ONIVA11G22760, ONIVA11G13990, ONIVA11G03160, ONIVA02G38690, ONIVA03G42880, ONIVA04G24210, ONIVA09G18160, ONIVA07G04680, ONIVA01G12000, ONIVA12G04090, ONIVA11G23260, ONIVA03G39090, ONIVA11G05870, ONIVA04G02730, ONIVA01G30890, ONIVA10G21480, ONIVA02G21580, ONIVA03G29760, ONIVA07G02800, ONIVA04G06730, ONIVA09G03960,
ONIVA04G29410, ONIVA01G38020, ONIVA09G20080, ONIVA07G00590, ONIVA11G15110, ONIVA04G09220, ONIVA03G42680, ONIVA07G02210, ONIVA06G21240, ONIVA04G11810, ONIVA02G16360, ONIVA02G23610, ONIVA10G16230, ONIVA07G07660, ONIVA01G48540, ONIVA03G37330, ONIVA04G04060, ONIVA06G22540, ONIVA02G35980, ONIVA05G02880, ONIVA05G27740, ONIVA07G08690, ONIVA11G03200, ONIVA06G05880, ONIVA08G23050,
ONIVA02G13380, ONIVA08G21630, ONIVA08G19800, ONIVA10G15220, ONIVA09G00980, ONIVA03G37300, ONIVA11G09090, ONIVA09G11560, ONIVA06G20220, ONIVA07G24870, ONIVA03G11050, ONIVA10G21760, ONIVA12G10690, ONIVA04G16930, ONIVA03G30500, ONIVA02G37300, ONIVA01G28450, ONIVA03G42320, ONIVA05G01580, ONIVA02G23560, ONIVA01G11500, ONIVA09G14570, ONIVA05G22770, ONIVA05G21620, ONIVA04G03630,
ONIVA08G25930, ONIVA06G03960, ONIVA06G14900, ONIVA08G01000, ONIVA06G14740, ONIVA04G18860, ONIVA07G06970, ONIVA11G21120, ONIVA01G04260, ONIVA01G01380, ONIVA11G17540, ONIVA08G23360, ONIVA07G02570, ONIVA02G12840, ONIVA08G16990, ONIVA06G15260, EPlONIG00000001321, ONIVA03G30920, ONIVA02G11980, ONIVA01G41270, ONIVA04G11550, ONIVA06G23390, ONIVA01G09250, ONIVA06G04060, ONIVA04G24640,
ONIVA03G06970, ONIVA11G20670, ONIVA03G19280, ONIVA04G08060, ONIVA05G13880, ONIVA03G32610, ONIVA01G37680, ONIVA05G10380, ONIVA08G23420, ONIVA06G27080, ONIVA08G10510, ONIVA04G01680, ONIVA02G28580, ONIVA08G24980, ONIVA08G12510, ONIVA04G22070, ONIVA03G36130, ONIVA11G11070, ONIVA09G13520, ONIVA06G30070, ONIVA06G27620, ONIVA01G19750, ONIVA07G04930, ONIVA06G08600, ONIVA03G33500,
ONIVA03G41430, ONIVA04G03340, ONIVA01G35100, ONIVA11G15400, ONIVA04G13830, ONIVA12G10910, ONIVA02G00510, EPlONIG00000001016, ONIVA05G19660, ONIVA09G15680, ONIVA02G24370, ONIVA02G13110, ONIVA01G39150, ONIVA09G05970, ONIVA08G13700, ONIVA05G23500, ONIVA05G12600, ONIVA05G17750, ONIVA02G04070, ONIVA02G20440, ONIVA04G26940, ONIVA09G16800, ONIVA08G12980, ONIVA02G27210, ONIVA11G07480,
ONIVA12G18850, ONIVA01G30930, ONIVA11G03320, ONIVA01G04440, ONIVA02G38770, ONIVA10G22120, ONIVA10G12180, ONIVA03G24090, ONIVA03G14670, ONIVA05G07360, ONIVA10G00420, ONIVA02G03140, ONIVA07G23880, ONIVA04G10760, ONIVA06G14870, ONIVA03G41130, ONIVA02G17780, ONIVA06G24750, ONIVA02G01790, ONIVA04G03090, ONIVA07G01390, ONIVA08G21070, ONIVA04G12160, ONIVA02G05870, ONIVA06G12850,
ONIVA01G41910, ONIVA02G22790, ONIVA10G22200, ONIVA05G18310, ONIVA12G09340, ONIVA02G17970, ONIVA07G17830, ONIVA03G35910, ONIVA06G12420, ONIVA07G19380, ONIVA04G06580, ONIVA06G11530, ONIVA04G19620, ONIVA03G39380, ONIVA01G02390, ONIVA08G07550, ONIVA01G12520, ONIVA10G21850, ONIVA05G21730, ONIVA10G19040, ONIVA01G25350, ONIVA01G22720, ONIVA09G01670, ONIVA02G15070, ONIVA12G13370,
ONIVA02G03430, ONIVA04G16510, ONIVA02G15950, ONIVA08G15350, ONIVA06G08420, ONIVA03G00950, ONIVA03G22400, ONIVA04G04390, ONIVA06G22330, ONIVA01G44860, ONIVA09G10080, ONIVA08G26890, ONIVA03G01020, ONIVA05G04600, ONIVA05G01850, ONIVA01G50930, ONIVA01G08030, ONIVA01G49380, ONIVA02G41280, ONIVA04G21980, ONIVA03G12890, ONIVA06G05080, ONIVA04G18520, ONIVA06G19650, ONIVA10G06590,
ONIVA03G43520, ONIVA05G05770, ONIVA10G01290, ONIVA02G38790, ONIVA08G26210, ONIVA05G05760, ONIVA02G32640, ONIVA02G22810, ONIVA03G22000, ONIVA03G11910, ONIVA06G11000, ONIVA09G07010, ONIVA03G25710, ONIVA12G07580, ONIVA07G26690, ONIVA10G16010, ONIVA12G07170, ONIVA11G08090, ONIVA06G08470, ONIVA02G36970, ONIVA01G43480, ONIVA03G25970, ONIVA05G02470, ONIVA03G23720, ONIVA02G09260,
ONIVA06G06860, ONIVA03G14590, ONIVA02G16890, ONIVA04G23030, ONIVA01G21500, ONIVA12G17850, ONIVA01G03920, ONIVA08G24820, ONIVA05G15270, ONIVA10G21010, ONIVA04G13110, ONIVA01G13820, ONIVA02G14140, ONIVA07G00640, ONIVA09G11670, EPlONIG00000000043, ONIVA11G02170, ONIVA06G28920, ONIVA05G19340, ONIVA08G10290, ONIVA06G00850, ONIVA09G11290, ONIVA01G09470, ONIVA03G33000, ONIVA11G18340,
ONIVA10G12900, ONIVA12G12430, ONIVA07G00020, ONIVA07G00980, ONIVA05G12540, ONIVA01G52180, ONIVA07G19460, ONIVA04G11680, ONIVA09G09010, ONIVA10G09660, ONIVA05G01030, ONIVA12G17650, ONIVA07G24780, ONIVA02G28800, ONIVA07G06500, ONIVA03G11520, ONIVA04G10360, ONIVA01G43100, ONIVA01G11930, ONIVA09G14070, ONIVA02G38060, ONIVA07G14750, ONIVA04G27830, ONIVA01G27580, ONIVA07G07570,
ONIVA09G11200, ONIVA03G08580, ONIVA03G28440, ONIVA03G15180, ONIVA05G18060, ONIVA06G10700, ONIVA04G22710, ONIVA07G24160, ONIVA09G07430, ONIVA02G06370, ONIVA08G16750, ONIVA10G22040, ONIVA06G06400, ONIVA12G01460, ONIVA02G15340, ONIVA01G00260, ONIVA04G11910, ONIVA01G42030, ONIVA11G10800, ONIVA01G48710, ONIVA01G23870, ONIVA08G02710, ONIVA08G18310, ONIVA08G17980, ONIVA09G06980,
ONIVA12G15000, ONIVA08G00050, ONIVA11G11440, ONIVA05G01320, ONIVA11G05550, ONIVA05G00800, ONIVA06G27260, ONIVA06G08010, ONIVA05G03660, ONIVA06G07600, ONIVA12G00790, ONIVA03G22110, ONIVA04G23450, ONIVA03G31910, ONIVA07G24930, ONIVA07G08430, ONIVA08G10250, ONIVA02G11120, ONIVA03G23900, ONIVA07G05920, ONIVA04G13610, ONIVA08G05170, ONIVA02G12720, ONIVA03G31170, ONIVA03G22440,
ONIVA02G22970, ONIVA04G08440, ONIVA09G05510, ONIVA08G08670, ONIVA03G16360, ONIVA05G29180, ONIVA02G04240, ONIVA05G07700, ONIVA10G17400, ONIVA01G25560, ONIVA08G18110, ONIVA05G19400, ONIVA06G01930, ONIVA01G11650, ONIVA02G21960, ONIVA03G42910, EPlONIG00000000579, ONIVA03G19520, ONIVA01G23930, ONIVA12G09810, ONIVA09G04550, ONIVA03G30100, ONIVA06G08520, ONIVA03G15970, ONIVA05G22680
